EMBL GEMs Sinorhizobium medicae WSM419: Transport, Outer Membrane Porin
Organism: Sinorhizobium medicae WSM419
96 reactions and 5 genes.
The model file names no subsystems; reactions are grouped by the subsystem or pathway that their identifiers have in BiGG, VMH, KEGG or MetaCyc, so a group may be only a fragment of its pathway.

1. D Glycerate 2 phosphate transport via diffusion extracellular to periplasm
   D-Glycerate 2-phosphate [extracellular space] <=> D-Glycerate 2-phosphate [periplasm]
   Genes: YP_001328538.1

2. 3 hydroxyphenylacetic acid transport via diffusion extracellular to periplasm
   3 Hydroxyphenylacetic acid [extracellular space] <=> 3 Hydroxyphenylacetic acid [periplasm]
   Genes: YP_001313480.1 or YP_001328538.1

3. 3 Phospho D glycerate transport via diffusion extracellular to periplasm
   3-Phospho-D-glycerate [extracellular space] <=> 3-Phospho-D-glycerate [periplasm]
   Genes: YP_001328538.1

4. Cisaconitat transport via diffusion extracellular to periplasm
   Cis-Aconitate [extracellular space] <=> Cis-Aconitate [periplasm]
   Genes: YP_001328538.1

5. Acetate transport via diffusion (extracellular to periplasm)
   Acetate [extracellular space] <=> Acetate [periplasm]
   Genes: YP_001314403.1

6. Adenine transport via diffusion (extracellular to periplasm)
   Adenine [extracellular space] <=> Adenine [periplasm]

7. L-alanine transport via diffusion (extracellular to periplasm)
   L-Alanine [extracellular space] <=> L-Alanine [periplasm]

8. Allantoin transport via diffusion (extracellular to periplasm)
   Allantoin [extracellular space] <=> Allantoin [periplasm]

9. GlcNAc-anhMurNAc transport via diffusion (extracellular to periplasm)
   N-Acetyl-D-glucosamine(anhydrous)N-Acetylmuramic acid [extracellular space] <=> N-Acetyl-D-glucosamine(anhydrous)N-Acetylmuramic acid [periplasm]

10. Arsenite transport via diffusion (extracellular to periplasm)
   Arsenite [extracellular space] <=> Arsenite [periplasm]

11. L-aspartate transport via diffusion (extracellular to periplasm)
   L-Aspartate [extracellular space] <=> L-Aspartate [periplasm]

12. Butanesulfonate transport via diffusion (extracellular to periplasm)
   Butanesulfonate [extracellular space] <=> Butanesulfonate [periplasm]
   Genes: YP_001314403.1

13. Butyrate transport via diffusion (extracellular to periplasm)
   Butyrate (n-C4:0) [extracellular space] <=> Butyrate (n-C4:0) [periplasm]
   Genes: YP_001314403.1

14. Calcium (Ca+2) transport via diffusion (extracellular to periplasm), EC 3.6.3.8
   Calcium [extracellular space] <=> Calcium [periplasm]
   Genes: YP_001314403.1

15. Cadmium (Cd+2) transport via diffusion (extracellular to periplasm)
   Cadmium [extracellular space] <=> Cadmium [periplasm]
   Genes: YP_001314403.1

16. Choline transport via diffusion (extracellular to periplasm)
   Choline [extracellular space] <=> Choline [periplasm]

17. Chitobiose transport via diffusion (extracellular to periplasm)
   N,N'-diacetylchitobiose [extracellular space] <=> N,N'-diacetylchitobiose [periplasm]

18. Cellobiose transport transport via diffusion extracellular to periplasm
   Cellobiose [extracellular space] <=> Cellobiose [periplasm]
   Genes: YP_001313480.1 or YP_001328538.1

19. Cellobiose transport via permease
   Cellobiose [periplasm] => Cellobiose [cytosol]

20. Chloride (Cl-1) transport via diffusion (extracellular to periplasm)
   Chloride [extracellular space] <=> Chloride [periplasm]
   Genes: YP_001314403.1

21. CO2 transport via diffusion (extracellular to periplasm)
   CO2 [extracellular space] <=> CO2 [periplasm]
   Genes: YP_001314403.1

22. Cobalt (Co+2) transport via diffusion (extracellular to periplasm)
   Co2+ [extracellular space] <=> Co2+ [periplasm]
   Genes: YP_001314403.1

23. Copper (Cu+2) transport via diffusion (extracellular to periplasm)
   Cu2+ [extracellular space] <=> Cu2+ [periplasm]
   Genes: YP_001314403.1

24. Copper (Cu+1) transport via diffusion (extracellular to periplasm)
   Cu+ [extracellular space] <=> Cu+ [periplasm]
   Genes: YP_001314403.1

25. D-arabinose transport via diffusion (extracellular to periplasm)
   D Arabinose [extracellular space] <=> D Arabinose [periplasm]
   Genes: YP_001313480.1 or YP_001328538.1

26. Decanoate transport via diffusion (extracellular to periplasm)
   Decanoate (n-C10:0) [extracellular space] <=> Decanoate (n-C10:0) [periplasm]

27. Deoxyribose transport via diffusion extracellular to periplasm
   Deoxyribose [extracellular space] <=> Deoxyribose [periplasm]
   Genes: YP_001328538.1

28. Ethanesulfonate transport via diffusion (extracellular to periplasm)
   Ethanesulfonate [extracellular space] <=> Ethanesulfonate [periplasm]
   Genes: YP_001314403.1

29. Ethanol transport via diffusion (extracellular to periplasm)
   Ethanol [extracellular space] <=> Ethanol [periplasm]
   Genes: YP_001314403.1

30. Iron (II) transport via diffusion (extracellular to periplasm)
   Fe2+ [extracellular space] <=> Fe2+ [periplasm]
   Genes: YP_001314403.1

31. Iron (III) transport via diffusion (extracellular to periplasm)
   Fe3+ [extracellular space] <=> Fe3+ [periplasm]
   Genes: YP_001314403.1

32. Formamide transport via diffusion extracellular to periplasm
   Formamide [extracellular space] <=> Formamide [periplasm]
   Genes: YP_001328538.1

33. Formate transport via diffusion (extracellular to periplasm)
   Formate [extracellular space] <=> Formate [periplasm]
   Genes: YP_001314403.1

34. D-fructose transport via diffusion (extracellular to periplasm)
   D-Fructose [extracellular space] <=> D-Fructose [periplasm]

35. Fumarate transport via diffusion (extracellular to periplasm)
   Fumarate [extracellular space] <=> Fumarate [periplasm]

36. Glycero-3-phosphocholine transport via diffusion (extracellular to periplasm)
   Sn-Glycero-3-phosphocholine [extracellular space] <=> Sn-Glycero-3-phosphocholine [periplasm]

37. Glycero-3-phospho-1-inositol transport via diffusion (extracellular to periplasm)
   Sn-Glycero-3-phospho-1-inositol [extracellular space] <=> Sn-Glycero-3-phospho-1-inositol [periplasm]

38. Glycerophosphserine transport via diffusion (extracellular to periplasm)
   Glycerophosphoserine [extracellular space] <=> Glycerophosphoserine [periplasm]

39. D-galacturonate transport via diffusion (extracellular to periplasm)
   D-Galacturonate [extracellular space] <=> D-Galacturonate [periplasm]
   Genes: YP_001314403.1

40. Glucose transport via diffusion (extracellular to periplasm)
   D-Glucose [extracellular space] <=> D-Glucose [periplasm]

41. D-glucuronat transport via diffusion (extracellular to periplasm)
   D-Glucuronate [extracellular space] <=> D-Glucuronate [periplasm]
   Genes: YP_001314403.1

42. Glycine betaine transport via diffusion (extracellular to periplasm)
   Glycine betaine [extracellular space] <=> Glycine betaine [periplasm]

43. Glycerol-2-phosphate transport via diffusion (extracellular to periplasm)
   Glycerol 2-phosphate [extracellular space] <=> Glycerol 2-phosphate [periplasm]

44. Glycerol transport via diffusion (extracellular to periplasm)
   Glycerol [extracellular space] <=> Glycerol [periplasm]
   Genes: YP_001314403.1

45. Glycine transport via diffusion (extracellular to periplasm)
   Glycine [extracellular space] <=> Glycine [periplasm]

46. Glutathione transport via diffusion (extracellular to periplasm)
   Reduced glutathione [extracellular space] <=> Reduced glutathione [periplasm]

47. H2O transport via diffusion (extracellular to periplasm)
   H2O [extracellular space] <=> H2O [periplasm]
   Genes: YP_001314403.1 or YP_001328291.1 or YP_001328328.1 (can also be spontaneous)

48. Hydrogen transport via diffusion (extracellular to periplasm)
   H2 [extracellular space] <=> H2 [periplasm]
   Genes: YP_001314403.1

49. Mercury (Hg+2) transport via diffusion (extracellular to periplasm)
   Hg2+ [extracellular space] <=> Hg2+ [periplasm]

50. L-histidine transport via diffusion (extracellular to periplasm)
   L-Histidine [extracellular space] <=> L-Histidine [periplasm]

51. Proton transport via diffusion (extracellular to periplasm)
   H+ [extracellular space] <=> H+ [periplasm]
   Genes: YP_001314403.1

52. Hypoxanthine transport via diffusion (extracellular to periplasm)
   Hypoxanthine [extracellular space] <=> Hypoxanthine [periplasm]
   Genes: YP_001314403.1

53. Citrate transport via diffusion extracellular to periplasm
   Isocitrate [extracellular space] <=> Isocitrate [periplasm]
   Genes: YP_001328538.1

54. L-isoleucine transport via diffusion (extracellular to periplasm)
   L-Isoleucine [extracellular space] <=> L-Isoleucine [periplasm]
   Genes: YP_001314403.1

55. Isethionate transport via diffusion (extracellular to periplasm)
   Isethionic acid [extracellular space] <=> Isethionic acid [periplasm]
   Genes: YP_001314403.1

56. Potassium transport via diffusion (extracellular to periplasm)
   Potassium [extracellular space] <=> Potassium [periplasm]
   Genes: YP_001314403.1

57. L-leucine transport via diffusion (extracellular to periplasm)
   L-Leucine [extracellular space] <=> L-Leucine [periplasm]
   Genes: YP_001314403.1

58. L-lysine transport via diffusion (extracellular to periplasm)
   L-Lysine [extracellular space] <=> L-Lysine [periplasm]
   Genes: YP_001314403.1

59. D-Malate transport via diffusion (extracellular to periplasm)
   D-Malate [extracellular space] <=> D-Malate [periplasm]

60. Melibiose transport via diffusion (extracellular to periplasm)
   Melibiose [extracellular space] <=> Melibiose [periplasm]

61. Methanol transport via diffusion (extracellular to periplasm)
   Methanol [extracellular space] <=> Methanol [periplasm]
   Genes: YP_001314403.1

62. L-methionine transport via diffusion (extracellular to periplasm)
   L-Methionine [extracellular space] <=> L-Methionine [periplasm]

63. Magnesium (Mg+2) transport via diffusion (extracellular to periplasm)
   Magnesium [extracellular space] <=> Magnesium [periplasm]
   Genes: YP_001314403.1

64. Manganese (Mn+2) transport via diffusion (extracellular to periplasm)
   Mn2+ [extracellular space] <=> Mn2+ [periplasm]
   Genes: YP_001314403.1

65. Molybdate transport via diffusion (extracellular to periplasm)
   Molybdate [extracellular space] <=> Molybdate [periplasm]
   Genes: YP_001314403.1

66. Methanesulfonate transport via diffusion (extracellular to periplasm)
   Methanesulfonate [extracellular space] <=> Methanesulfonate [periplasm]
   Genes: YP_001314403.1

67. Sodium transport via diffusion (extracellular to periplasm)
   Sodium [extracellular space] <=> Sodium [periplasm]
   Genes: YP_001314403.1

68. Ammonia transport via diffusion (extracellular to periplasm)
   Ammonium [extracellular space] <=> Ammonium [periplasm]
   Genes: YP_001314403.1 (can also be spontaneous)

69. Nickel transport via diffusion (extracellular to periplasm)
   Nickel [extracellular space] <=> Nickel [periplasm]
   Genes: YP_001314403.1

70. Nitrite transport via diffusion (extracellular to periplasm)
   Nitrite [extracellular space] <=> Nitrite [periplasm]
   Genes: YP_001314403.1

71. Nitrate transport via diffusion (extracellular to periplasm)
   Nitrate [extracellular space] <=> Nitrate [periplasm]
   Genes: YP_001314403.1

72. Oxaloacetate transport via diffusion extracellular to periplasm, EC 5.3.2.2
   Oxaloacetate [extracellular space] <=> Oxaloacetate [periplasm]
   Genes: YP_001328538.1

73. Octanoate transport via diffusion (extracellular to periplasm)
   Octanoate (n-C8:0) [extracellular space] <=> Octanoate (n-C8:0) [periplasm]

74. Ornithine transport via diffusion (extracellular to periplasm)
   Ornithine [extracellular space] <=> Ornithine [periplasm]

75. Orotate transport via diffusion (extracellular to periplasm)
   Orotate [extracellular space] <=> Orotate [periplasm]

76. Phenethylacetaldehyde transport via diffusion (extracellular to periplasm)
   Phenylacetaldehyde [extracellular space] <=> Phenylacetaldehyde [periplasm]

77. Phosphate transport via diffusion (extracellular to periplasm)
   Phosphate [extracellular space] <=> Phosphate [periplasm]
   Genes: YP_001314403.1

78. Propionate transport via diffusion
   Propionate (n-C3:0) [extracellular space] <=> Propionate (n-C3:0) [periplasm]
   Genes: YP_001314403.1

79. 3-phenylpropionate transport via diffusion (extracellular to periplasm)
   Phenylpropanoate [extracellular space] <=> Phenylpropanoate [periplasm]

80. L-Prolinylglycine transport via diffusion (extracellular to periplasm)
   L-Prolinylglycine [extracellular space] <=> L-Prolinylglycine [periplasm]

81. Psicoselysine transporter via diffusion (extracellular)
   Psicoselysine [extracellular space] <=> Psicoselysine [periplasm]

82. Pyruvate transport via diffusion (extracellular to periplasm)
   Pyruvate [extracellular space] <=> Pyruvate [periplasm]
   Genes: YP_001314403.1

83. Raffinose transport transport via diffusion extracellular to periplasm
   Raffinose [extracellular space] <=> Raffinose [periplasm]
   Genes: YP_001313480.1 or YP_001328538.1

84. Ribose transport via diffusion (extracellular to periplasm)
   D-Ribose [extracellular space] <=> D-Ribose [periplasm]

85. Salicin transport transport via diffusion extracellular to periplasm
   Salicin [extracellular space] <=> Salicin [periplasm]
   Genes: YP_001313480.1 or YP_001328538.1

86. Shikimate transport via diffusion (extracellular to periplasm)
   Shikimate [extracellular space] <=> Shikimate [periplasm]

87. Sulfite transport via diffusion (extracellular to periplasm)
   Sulfite [extracellular space] <=> Sulfite [periplasm]
   Genes: YP_001314403.1

88. Sulfate transport via diffusion (extracellular to periplasm)
   Sulfate [extracellular space] <=> Sulfate [periplasm]
   Genes: YP_001314403.1

89. Sucrose transport transport via diffusion (extracellular to periplasm)
   Sucrose [extracellular space] <=> Sucrose [periplasm]

90. D-tartrate transport via diffusion (extracellular to periplasm)
   D-tartrate [extracellular space] <=> D-tartrate [periplasm]

91. Taurine transport via diffusion (extracellular to periplasm)
   Taurine [extracellular space] <=> Taurine [periplasm]
   Genes: YP_001314403.1

92. Tetrathionate transport via diffusion extracellular to periplasm
   Tetrathionate [extracellular space] <=> Tetrathionate [periplasm]
   Genes: YP_001328538.1

93. Thiosulfate transport via diffusion (extracellular to periplasm)
   Thiosulfate [extracellular space] <=> Thiosulfate [periplasm]
   Genes: YP_001314403.1

94. L-tyrosine transport via diffusion (extracellular to periplasm)
   L-Tyrosine [extracellular space] <=> L-Tyrosine [periplasm]

95. L-valine transport via diffusion (extracellular to periplasm)
   L-Valine [extracellular space] <=> L-Valine [periplasm]
   Genes: YP_001314403.1

96. Zinc (Zn+2) transport via diffusion (extracellular to periplasm)
   Zinc [extracellular space] <=> Zinc [periplasm]
   Genes: YP_001314403.1